Pathway: Lipoic acid metabolism - Sphingomonas xanthus
KEGG pathway sxa00785
Organism: Sphingomonas xanthus (Prokaryotes > Bacteria > Alphaproteobacteria > Sphingomonas)
Projected from a reference pathway through KEGG orthologs, so not all of it need apply to this organism.
Class: Metabolism > Metabolism of cofactors and vitamins

Pyruvate oxidation, pyruvate => acetyl-CoA (module M00307, complete in this genome)
Step 1: Pyruvate + Thiamin diphosphate => 2-(alpha-Hydroxyethyl)thiamine diphosphate. Pyruvate + Thiamin diphosphate <=> 2-(alpha-Hydroxyethyl)thiamine diphosphate + CO2 (R00014, EC 1.2.4.1). Catalysed by pyruvate dehydrogenase E1 component subunit alpha: pdhA (FMM02_00275); pyruvate dehydrogenase E1 component subunit beta: FMM02_00280; pyruvate dehydrogenase E1 component: FMM02_07875.
Step 2: 2-(alpha-Hydroxyethyl)thiamine diphosphate + Enzyme N6-(lipoyl)lysine <=> [Dihydrolipoyllysine-residue acetyltransferase] S-acetyldihydrolipoyllysine + Thiamin diphosphate (R03270, EC 1.2.4.1). Catalysed by pyruvate dehydrogenase E1 component subunit alpha: pdhA; pyruvate dehydrogenase E1 component subunit beta: FMM02_00280; pyruvate dehydrogenase E1 component: FMM02_07875.
Step 3: [Dihydrolipoyllysine-residue acetyltransferase] S-acetyldihydrolipoyllysine => Acetyl-CoA + Enzyme N6-(dihydrolipoyl)lysine. Acetyl-CoA + Enzyme N6-(dihydrolipoyl)lysine <=> CoA + [Dihydrolipoyllysine-residue acetyltransferase] S-acetyldihydrolipoyllysine (R02569, EC 2.3.1.12). Catalysed by pyruvate dehydrogenase E2 component (dihydrolipoyllysine-residue acetyltransferase): FMM02_03480.
- Alternative to steps 1-3: Pyruvate => Acetyl-CoA. Pyruvate + CoA + NAD+ <=> Acetyl-CoA + CO2 + NADH + H+ (R00209, EC 1.2.1.104). Catalysed by pyruvate dehydrogenase E1 component subunit alpha: pdhA; pyruvate dehydrogenase E1 component subunit beta: FMM02_00280; pyruvate dehydrogenase E1 component: FMM02_07875; dihydrolipoyl dehydrogenase: lpdA (FMM02_03470), lpdA (FMM02_03595); pyruvate dehydrogenase E2 component (dihydrolipoyllysine-residue acetyltransferase): FMM02_03480.
Step 4: Enzyme N6-(dihydrolipoyl)lysine <=> Enzyme N6-(lipoyl)lysine. Enzyme N6-(dihydrolipoyl)lysine + NAD+ <=> Enzyme N6-(lipoyl)lysine + NADH + H+ (R07618, EC 1.8.1.4). Catalysed by dihydrolipoyl dehydrogenase: lpdA.

Lipoic acid biosynthesis, plants and bacteria, octanoyl-ACP => dihydrolipoyl-E2/H (module M00881, complete in this genome)
Step 1: Octanoyl-[acp] => [Lipoyl-carrier protein E2]-N6-octanoyl-L-lysine. Octanoyl-[acp] + Lipoyl-carrier protein E2 <=> [Lipoyl-carrier protein E2]-N6-octanoyl-L-lysine + Acyl-carrier protein (R12427, EC 2.3.1.181). Catalysed by lipoyl(octanoyl) transferase: lipB (FMM02_09380).
Step 2: [Lipoyl-carrier protein E2]-N6-octanoyl-L-lysine => Enzyme N6-(dihydrolipoyl)lysine. [Lipoyl-carrier protein E2]-N6-octanoyl-L-lysine + [Fe-S] cluster scaffold protein carrying a [4Fe-4S]2+ cluster + 2 S-Adenosyl-L-methionine + 2 Reduced [2Fe-2S] ferredoxin + 8 H+ <=> Enzyme N6-(dihydrolipoyl)lysine + [Fe-S] cluster scaffold protein + 2 Hydrogen sulfide + 4 Fe2+ + 2 L-Methionine + 2 5'-Deoxyadenosine + 2 Oxidized [2Fe-2S] ferredoxin (R12423, EC 2.8.1.8). Catalysed by lipoyl synthase: lipA (FMM02_00620).
Step 3: From the substrate of step 1: Octanoyl-[acp] => [Glycine cleavage system H]-N6-octanoyl-L-lysine. Octanoyl-[acp] + Glycine cleavage system H <=> [Glycine cleavage system H]-N6-octanoyl-L-lysine + Acyl-carrier protein (R12428, EC 2.3.1.181). Catalysed by lipoyl(octanoyl) transferase: lipB.
Step 4: [Glycine cleavage system H]-N6-octanoyl-L-lysine => Dihydrolipoylprotein. [Glycine cleavage system H]-N6-octanoyl-L-lysine + [Fe-S] cluster scaffold protein carrying a [4Fe-4S]2+ cluster + 2 S-Adenosyl-L-methionine + 2 Reduced [2Fe-2S] ferredoxin + 8 H+ <=> Dihydrolipoylprotein + [Fe-S] cluster scaffold protein + 2 Hydrogen sulfide + 4 Fe2+ + 2 L-Methionine + 2 5'-Deoxyadenosine + 2 Oxidized [2Fe-2S] ferredoxin (R12424, EC 2.8.1.8). Catalysed by lipoyl synthase: lipA.

Glycine cleavage system (module M00621, complete in this genome)
Step 1: Glycine + Lipoylprotein <=> [Protein]-S8-aminomethyldihydrolipoyllysine + CO2 (R03425, EC 1.4.4.2). Catalysed by glycine cleavage system P protein (glycine dehydrogenase) subunit 1: FMM02_09570; glycine cleavage system P protein (glycine dehydrogenase) subunit 2: FMM02_09575.
Step 2: [Protein]-S8-aminomethyldihydrolipoyllysine + Tetrahydrofolate <=> Dihydrolipoylprotein + 5,10-Methylenetetrahydrofolate + Ammonia (R04125, EC 2.1.2.10). Catalysed by glycine cleavage system T protein (aminomethyltransferase): gcvT (FMM02_09555).
Step 3: Dihydrolipoylprotein <=> Lipoylprotein. Dihydrolipoylprotein + NAD+ <=> Lipoylprotein + NADH + H+ (R03815, EC 1.8.1.4). Catalysed by dihydrolipoyl dehydrogenase: lpdA.
Step 4: From the substrate of step 2: Glycine + Tetrahydrofolate => Ammonia + 5,10-Methylenetetrahydrofolate. Glycine + Tetrahydrofolate + NAD+ <=> 5,10-Methylenetetrahydrofolate + Ammonia + CO2 + NADH + H+ (R01221, EC 1.4.1.27). Catalysed by glycine cleavage system P protein (glycine dehydrogenase) subunit 1: FMM02_09570; glycine cleavage system P protein (glycine dehydrogenase) subunit 2: FMM02_09575; dihydrolipoyl dehydrogenase: lpdA; glycine cleavage system T protein (aminomethyltransferase): gcvT; glycine cleavage system H protein: gcvH (FMM02_09560).

Further reactions
- Links Enzyme N6-(dihydrolipoyl)lysine + 2-Methylpropanoyl-CoA and [Dihydrolipoyllysine-residue (2-methylpropanoyl)transferase] S-(2-methylpropanoyl)dihydrolipoyllysine. 2-Methylpropanoyl-CoA + Enzyme N6-(dihydrolipoyl)lysine <=> CoA + [Dihydrolipoyllysine-residue (2-methylpropanoyl)transferase] S-(2-methylpropanoyl)dihydrolipoyllysine (R02662, EC 2.3.1.168). Catalysed by 2-oxoisovalerate dehydrogenase E2 component (dihydrolipoyl transacylase): FMM02_07900.
- Links Enzyme N6-(dihydrolipoyl)lysine + (S)-2-Methylbutanoyl-CoA and [Dihydrolipoyllysine-residue (2-methylpropanoyl)transferase] S-(2-methylbutanoyl)dihydrolipoyllysine. (S)-2-Methylbutanoyl-CoA + Enzyme N6-(dihydrolipoyl)lysine <=> CoA + [Dihydrolipoyllysine-residue (2-methylpropanoyl)transferase] S-(2-methylbutanoyl)dihydrolipoyllysine (R03174, EC 2.3.1.168). Catalysed by 2-oxoisovalerate dehydrogenase E2 component (dihydrolipoyl transacylase): FMM02_07900.
- Links Enzyme N6-(dihydrolipoyl)lysine + 3-Methylbutanoyl-CoA and [Dihydrolipoyllysine-residue (2-methylpropanoyl)transferase] S-(3-methylbutanoyl)dihydrolipoyllysine. 3-Methylbutanoyl-CoA + Enzyme N6-(dihydrolipoyl)lysine <=> CoA + [Dihydrolipoyllysine-residue (2-methylpropanoyl)transferase] S-(3-methylbutanoyl)dihydrolipoyllysine (R04097, EC 2.3.1.168). Catalysed by 2-oxoisovalerate dehydrogenase E2 component (dihydrolipoyl transacylase): FMM02_07900.
- 2-Oxoglutarate + Thiamin diphosphate => 3-Carboxy-1-hydroxypropyl-ThPP. 2-Oxoglutarate + Thiamin diphosphate <=> 3-Carboxy-1-hydroxypropyl-ThPP + CO2 (R00621, EC 1.2.4.2). Catalysed by 2-oxoglutarate dehydrogenase E1 component: FMM02_03605.
- 3-Carboxy-1-hydroxypropyl-ThPP + Enzyme N6-(lipoyl)lysine <=> [Dihydrolipoyllysine-residue succinyltransferase] S-succinyldihydrolipoyllysine + Thiamin diphosphate (R03316, EC 1.2.4.2). Catalysed by 2-oxoglutarate dehydrogenase E1 component: FMM02_03605.
- Links Thiamin diphosphate + 3-Methyl-2-oxobutanoic acid and 2-Methyl-1-hydroxypropyl-ThPP. 3-Methyl-2-oxobutanoic acid + Thiamin diphosphate <=> 2-Methyl-1-hydroxypropyl-ThPP + CO2 (R07599, EC 1.2.4.4). Catalysed by 2-oxoisovalerate dehydrogenase E1 component subunit alpha: FMM02_07910; 2-oxoisovalerate dehydrogenase E1 component subunit beta: FMM02_07905; 2-oxoisovalerate dehydrogenase E1 component: FMM02_02410.
- Links 2-Methyl-1-hydroxypropyl-ThPP + Enzyme N6-(lipoyl)lysine and Thiamin diphosphate + [Dihydrolipoyllysine-residue (2-methylpropanoyl)transferase] S-(2-methylpropanoyl)dihydrolipoyllysine. 2-Methyl-1-hydroxypropyl-ThPP + Enzyme N6-(lipoyl)lysine <=> [Dihydrolipoyllysine-residue (2-methylpropanoyl)transferase] S-(2-methylpropanoyl)dihydrolipoyllysine + Thiamin diphosphate (R07600, EC 1.2.4.4). Catalysed by 2-oxoisovalerate dehydrogenase E1 component subunit alpha: FMM02_07910; 2-oxoisovalerate dehydrogenase E1 component subunit beta: FMM02_07905; 2-oxoisovalerate dehydrogenase E1 component: FMM02_02410.
- Links Thiamin diphosphate + 4-Methyl-2-oxopentanoate and 3-Methyl-1-hydroxybutyl-ThPP. 4-Methyl-2-oxopentanoate + Thiamin diphosphate <=> 3-Methyl-1-hydroxybutyl-ThPP + CO2 (R07601, EC 1.2.4.4). Catalysed by 2-oxoisovalerate dehydrogenase E1 component subunit alpha: FMM02_07910; 2-oxoisovalerate dehydrogenase E1 component subunit beta: FMM02_07905; 2-oxoisovalerate dehydrogenase E1 component: FMM02_02410.
- Links 3-Methyl-1-hydroxybutyl-ThPP + Enzyme N6-(lipoyl)lysine and Thiamin diphosphate + [Dihydrolipoyllysine-residue (2-methylpropanoyl)transferase] S-(3-methylbutanoyl)dihydrolipoyllysine. 3-Methyl-1-hydroxybutyl-ThPP + Enzyme N6-(lipoyl)lysine <=> [Dihydrolipoyllysine-residue (2-methylpropanoyl)transferase] S-(3-methylbutanoyl)dihydrolipoyllysine + Thiamin diphosphate (R07602, EC 1.2.4.4). Catalysed by 2-oxoisovalerate dehydrogenase E1 component subunit alpha: FMM02_07910; 2-oxoisovalerate dehydrogenase E1 component subunit beta: FMM02_07905; 2-oxoisovalerate dehydrogenase E1 component: FMM02_02410.
- Links Thiamin diphosphate + (S)-3-Methyl-2-oxopentanoic acid and 2-Methyl-1-hydroxybutyl-ThPP. (S)-3-Methyl-2-oxopentanoic acid + Thiamin diphosphate <=> 2-Methyl-1-hydroxybutyl-ThPP + CO2 (R07603, EC 1.2.4.4). Catalysed by 2-oxoisovalerate dehydrogenase E1 component subunit alpha: FMM02_07910; 2-oxoisovalerate dehydrogenase E1 component subunit beta: FMM02_07905; 2-oxoisovalerate dehydrogenase E1 component: FMM02_02410.
- Links 2-Methyl-1-hydroxybutyl-ThPP + Enzyme N6-(lipoyl)lysine and Thiamin diphosphate + [Dihydrolipoyllysine-residue (2-methylpropanoyl)transferase] S-(2-methylbutanoyl)dihydrolipoyllysine. 2-Methyl-1-hydroxybutyl-ThPP + Enzyme N6-(lipoyl)lysine <=> [Dihydrolipoyllysine-residue (2-methylpropanoyl)transferase] S-(2-methylbutanoyl)dihydrolipoyllysine + Thiamin diphosphate (R07604, EC 1.2.4.4). Catalysed by 2-oxoisovalerate dehydrogenase E1 component subunit alpha: FMM02_07910; 2-oxoisovalerate dehydrogenase E1 component subunit beta: FMM02_07905; 2-oxoisovalerate dehydrogenase E1 component: FMM02_02410.
- [Dihydrolipoyllysine-residue succinyltransferase] S-glutaryldihydrolipoyllysine => Enzyme N6-(dihydrolipoyl)lysine + Glutaryl-CoA. Glutaryl-CoA + Enzyme N6-(dihydrolipoyl)lysine <=> CoA + [Dihydrolipoyllysine-residue succinyltransferase] S-glutaryldihydrolipoyllysine (R02571, EC 2.3.1.61). Catalysed by 2-oxoglutarate dehydrogenase E2 component (dihydrolipoamide succinyltransferase): FMM02_02405, odhB (FMM02_03600).
- [Dihydrolipoyllysine-residue succinyltransferase] S-succinyldihydrolipoyllysine => Succinyl-CoA + Enzyme N6-(dihydrolipoyl)lysine. Succinyl-CoA + Enzyme N6-(dihydrolipoyl)lysine <=> CoA + [Dihydrolipoyllysine-residue succinyltransferase] S-succinyldihydrolipoyllysine (R02570, EC 2.3.1.61). Catalysed by 2-oxoglutarate dehydrogenase E2 component (dihydrolipoamide succinyltransferase): FMM02_02405, odhB.

Modules complete in this genome
- Glycine cleavage system (M00621)
- Pyruvate oxidation, pyruvate => acetyl-CoA (M00307)
- Lipoic acid biosynthesis, plants and bacteria, octanoyl-ACP => dihydrolipoyl-E2/H (M00881)
